Organism: Paracoccus litorisediminis. Proteins placed by automatic annotation (unreviewed entries).

Other members. Genes: efp (GL300_07845, A0A844HGN5), efp (GL300_13240, A0A844HP38)

Pathway: polypeptide chain elongation (protein biosynthesis) in Paracoccus litorisediminis.
